# Cytoskeleton organisation > microfilament network > actin filament protein

Organism: Sorghum bicolor
Source: MapMan bin assignment (PLAZA 5.0)

Genes assigned to this bin (9):
LOC110429756, LOC110430012, LOC110436378, LOC8058524, LOC8062375, LOC8065178, LOC8068648, LOC8080194, LOC8083089

Identifier: 20.2.1
Parent bin: Cytoskeleton organisation > microfilament network
